A KEGG organism pathway
Organism: Corynebacterium atrinae (Prokaryotes > Bacteria > Actinomycetota > Corynebacterium)
The steps and any description are KEGG's general ones. This genome's genes are matched to them by orthology.

[Reaction sequence 1]
1. D-Glucose 1-phosphate => dTDP-glucose. dTTP + D-Glucose 1-phosphate <=> Diphosphate + dTDP-glucose (R02328, EC 2.7.7.24). Catalysed by glucose-1-phosphate thymidylyltransferase: rmlA1 (CATRI_01380).
2. dTDP-glucose => dTDP-4-oxo-6-deoxy-D-glucose. dTDP-glucose <=> dTDP-4-oxo-6-deoxy-D-glucose + H2O (R06513, EC 4.2.1.46). Catalysed by dTDP-glucose 4,6-dehydratase: rmlB (CATRI_01390).
3. dTDP-4-oxo-6-deoxy-D-glucose <=> dTDP-4-dehydro-beta-L-rhamnose (R06514, EC 5.1.3.13). Catalysed by dTDP-4-dehydrorhamnose 3,5-epimerase/reductase: rfbC (CATRI_01385).
4. dTDP-4-dehydro-beta-L-rhamnose => dTDP-L-rhamnose. dTDP-L-rhamnose + NADP+ <=> dTDP-4-dehydro-beta-L-rhamnose + NADPH + H+ (R02777, EC 1.1.1.133). Catalysed by dTDP-4-dehydrorhamnose 3,5-epimerase/reductase: rfbC.

The pathway described above: Polyketide sugar unit biosynthesis - Corynebacterium atrinae
KEGG pathway catr00523
Class: Metabolism > Metabolism of terpenoids and polyketides

[Modules complete in this genome]
  dTDP-L-Rha biosynthesis, Glc-1P => dTDP-L-Rha (M00793)
